Phosphatidylethanolamine biosynthesis in Thioalbus denitrificans

Class: Phospholipid metabolism. Proteins placed by automatic annotation (unreviewed entries).

Sub-pathway: phosphatidylethanolamine from CDP-diacylglycerol
Step 2 of 2: phosphatidylserine decarboxylase (EC 4.1.1.65). Genes: psd (DFQ59_11130, A0A369C021)
  a 1,2-diacyl-sn-glycero-3-phospho-L-serine + H(+) = a 1,2-diacyl-sn-glycero-3-phosphoethanolamine + CO2 [RHEA:20828]
